Organism: Oropetium thomaeum
Source: MapMan bin assignment (PLAZA 5.0)

TRNA deaminase (1):
Ot_Chr6_g01916

TAD2-TAD3 tRNA deaminase complex (2):
Ot_Chr6_g25634, Ot_Chr4_g01175

MapMan bin: RNA processing > RNA modification > adenosine deamination
Identifier: 16.5.1
Parent bin: RNA processing > RNA modification
Child terms with annotated genes: RNA processing > RNA modification > adenosine deamination > tRNA adenosine deaminase (TAD1) (1); RNA processing > RNA modification > adenosine deamination > TAD2-TAD3 tRNA adenosine deaminase complex (2)
